Coenzyme A biosynthesis in Paraburkholderia fynbosensis

Class: Cofactor biosynthesis. Proteins placed by automatic annotation (unreviewed entries).

Sub-pathway: CoA from (R)-pantothenate
Step 1 of 5: pantothenate kinase (EC 2.7.1.33). Genes: coaX (LMG27177_05197, A0A6J5GN83)
  (R)-pantothenate + ATP = (R)-4'-phosphopantothenate + ADP + H(+) [RHEA:16373]
Step 3 of 5: phosphopantothenoylcysteine decarboxylase (EC 4.1.1.36); phosphopantothenate--cysteine ligase (CTP) (EC 6.3.2.5). Genes: coaBC (LMG27177_00939, A0A6J5FKT1)
  N-[(R)-4-phosphopantothenoyl]-L-cysteine + H(+) = (R)-4'-phosphopantetheine + CO2 [RHEA:16793]
  (R)-4'-phosphopantothenate + L-cysteine + CTP = N-[(R)-4-phosphopantothenoyl]-L-cysteine + CMP + diphosphate + H(+) [RHEA:19397]
Step 4 of 5: pantetheine-phosphate adenylyltransferase (EC 2.7.7.3). Genes: coaD (LMG27177_05119, A0A6J5GJK9)
  (R)-4'-phosphopantetheine + ATP + H(+) = 3'-dephospho-CoA + diphosphate [RHEA:19801]
Step 5 of 5: dephospho-CoA kinase (EC 2.7.1.24). Genes: coaE (LMG27177_00629, A0A6J5FJV9)
  3'-dephospho-CoA + ATP = ADP + CoA + H(+) [RHEA:18245]
